L-serine biosynthesis in Pedobacter hiemivivus

Class: Amino-acid biosynthesis. Proteins placed by automatic annotation (unreviewed entries).

Sub-pathway: L-serine from 3-phospho-D-glycerate
Step 2 of 3: phosphoserine transaminase (EC 2.6.1.52). Genes: serC (EZ444_00080, A0A4R0NF60)
  O-phospho-L-serine + 2-oxoglutarate = 3-phosphooxypyruvate + L-glutamate [RHEA:14329]
  4-(phosphooxy)-L-threonine + 2-oxoglutarate = (R)-3-hydroxy-2-oxo-4-phosphooxybutanoate + L-glutamate [RHEA:16573]
